Organism: Aminipila terrae. Proteins placed by automatic annotation (unreviewed entries).

Member: pyridoxal 5'-phosphate synthase (glutamine hydrolyzing) (EC 4.3.3.6). Genes: pdxS (Ami3637_12725, A0A6P1MIW7)
  aldehydo-D-ribose 5-phosphate + D-glyceraldehyde 3-phosphate + L-glutamine = pyridoxal 5'-phosphate + L-glutamate + phosphate + 3 H2O + H(+) [RHEA:31507]
Member: pyridoxal 5'-phosphate synthase (glutamine hydrolyzing) (EC 4.3.3.6); glutaminase (EC 3.5.1.2). Genes: pdxT (Ami3637_12730, A0A6P1MKF1)
  aldehydo-D-ribose 5-phosphate + D-glyceraldehyde 3-phosphate + L-glutamine = pyridoxal 5'-phosphate + L-glutamate + phosphate + 3 H2O + H(+) [RHEA:31507]
  L-glutamine + H2O = L-glutamate + NH4(+) [RHEA:15889]

Pathway: pyridoxal 5'-phosphate biosynthesis (cofactor biosynthesis) in Aminipila terrae.
